farnesene biosynthesis

Organism: Camellia sinensis
Source: TeaCyc enzyme list, placed on PMN pathways by enzyme name (computationally predicted pathway/genome database)

Identifier: PWY-5725
Pathway class: Generation of Precursor Metabolites and Energy; Sesquiterpenoid Biosynthesis
Linked pathways: (2E,6E)-farnesyl diphosphate -> trans, trans-farnesyl diphosphate biosynthesis
Evidence in the reference record: experimental
References: PMID 15918888

Summary (from the reference record of this pathway):
Farnesenes are a group of closely related sesquiterpenoids and occur as α- and β- isomers. The α-farnesene can exist in four isomeric forms, (E,E)-α-farnesene, (E,Z), (Z,Z), and (Z,E)-α-farnesene, of these, the most abundant one is (E,E)-alpha;-farnesene. (E,E)-α-farnesene is produced by a number of plant tissues in response to herbivory, wounding, pathogen and general defense [PMID 15896363] and it is emitted as an attractant in codling moth and is a sex pheromone in mice [PMID 1798765]. There is also evidence for differential levels of α-farnesene emissions from the flowers of various ecotypes of Arabidopsis, but it is unclear whether this is the E,E or E,Z form of the compound [PMID 15918888]. (E)-β-farnesene is regarded as an alarm pheromone of aphids and wild potato (S. barthaultii) releases this compound from its trichomes as a defense against aphids. This compound can also be detected in the set of volatiles emitted from Arabidopsis flowers [PMID 15918888]. Biosynthesis of (E,E)-α-farnesene has been extensively studied in apples as they result in a serious physiological condition called scald, affecting the commercial aspects of fruit storage and saleability [PMID 14740213]. Accumulation of (E,E)-α-farnesene is in the the epidermal and hypodermal cell layers of fruits, and high levels are reported in the epicuticular coating of scald-susceptible apples during the first weeks of storage [PMID 14740213]. Farnesenes are synthesized via the mevalonate pathway I through trans, trans-farnesyl diphosphate biosynthesis and the final rate limiting enzyme (farnesene synthase) converts (2E,6E)-farnesyl diphosphate into farnesene.

Reactions in order:
1. (2E,6E)-farnesyl diphosphate => (E,E)-α-farnesene + diphosphate (EC 4.2.3.46; RXN-8574)
   enzyme: (E,E)-alpha-farnesene synthase, encoded by CSS0042641, CSS0043927, CSS0038000
2. (2E,6E)-farnesyl diphosphate => (E)-β-farnesene + diphosphate (EC 4.2.3.47; RXN-8422)
   enzyme: (E)-beta-farnesene synthase, encoded by CSS0043927
3. (2E,6E)-farnesyl diphosphate => (Z,E)-α-farnesene + diphosphate (EC 4.2.3; RXN-8931)
   no enzyme is linked to this step in the database
   follows step 1

Genes (3): CSS0042641, CSS0043927, CSS0038000
